A KEGG organism pathway
Organism: Vibrio cyclitrophicus (Prokaryotes > Bacteria > other Gammaproteobacteria > Vibrio)
Projected from a reference pathway through KEGG orthologs, so not all of it need apply to this organism.

[Reaction sequence 1]
1. Tetrahydrofolate <=> 5,10-Methylenetetrahydrofolate. 5,10-Methylenetetrahydrofolate + Glycine + H2O <=> Tetrahydrofolate + L-Serine (R00945, EC 2.1.2.1). Catalysed by glycine hydroxymethyltransferase: FAZ90_03725, FAZ90_22460.
2. 5,10-Methylenetetrahydrofolate <=> 5,10-Methenyltetrahydrofolate. 5,10-Methylenetetrahydrofolate + NADP+ <=> 5,10-Methenyltetrahydrofolate + NADPH (R01220, EC 1.5.1.5). Catalysed by methylenetetrahydrofolate dehydrogenase (NADP+) / methenyltetrahydrofolate cyclohydrolase: folD (FAZ90_04525).
3. 5,10-Methenyltetrahydrofolate <=> 10-Formyltetrahydrofolate. 5,10-Methenyltetrahydrofolate + H2O <=> 10-Formyltetrahydrofolate + H+ (R01655, EC 3.5.4.9). Catalysed by methylenetetrahydrofolate dehydrogenase (NADP+) / methenyltetrahydrofolate cyclohydrolase: folD.
4. 10-Formyltetrahydrofolate <=> Tetrahydrofolate. Tetrahydrofolate + Formate + ATP <=> ADP + Orthophosphate + 10-Formyltetrahydrofolate (R00943, EC 6.3.4.3). Catalysed by formate--tetrahydrofolate ligase: FAZ90_22415.

[Further reactions]
  5-Methyltetrahydrofolate <=> Tetrahydrofolate. 5-Methyltetrahydrofolate + L-Homocysteine <=> Tetrahydrofolate + L-Methionine (R00946, EC 2.1.1.13). Catalysed by 5-methyltetrahydrofolate--homocysteine methyltransferase: metH (FAZ90_13340).
  Tetrahydrofolate <=> 5,10-Methylenetetrahydrofolate. [Protein]-S8-aminomethyldihydrolipoyllysine + Tetrahydrofolate <=> Dihydrolipoylprotein + 5,10-Methylenetetrahydrofolate + Ammonia (R04125, EC 2.1.2.10). Catalysed by glycine cleavage system T protein (aminomethyltransferase): gcvT (FAZ90_22450).
  5,10-Methylenetetrahydrofolate <=> Dihydrofolate. dUMP + 5,10-Methylenetetrahydrofolate <=> Dihydrofolate + dTMP (R02101, EC 2.1.1.45). Catalysed by thymidylate synthase: FAZ90_12370.
  Dihydrofolate <=> Tetrahydrofolate. Tetrahydrofolate + NAD+ <=> Dihydrofolate + NADH + H+ (R00936, EC 1.5.1.3). Catalysed by dihydrofolate reductase: folA (FAZ90_13090); dihydromonapterin reductase / dihydrofolate reductase: folM (FAZ90_17085).
  Dihydrofolate <=> Tetrahydrofolate. Tetrahydrofolate + NADP+ <=> Dihydrofolate + NADPH + H+ (R00939, EC 1.5.1.3). Catalysed by dihydrofolate reductase: folA; dihydromonapterin reductase / dihydrofolate reductase: folM.
  5,10-Methylenetetrahydrofolate => 5-Methyltetrahydrofolate. 5-Methyltetrahydrofolate + NAD+ <=> 5,10-Methylenetetrahydrofolate + NADH + H+ (R07168, EC 1.5.1.54). Catalysed by methylenetetrahydrofolate reductase (NADH): metF (FAZ90_01175).
  5,10-Methenyltetrahydrofolate => Folinic acid. Folinic acid <=> 5,10-Methenyltetrahydrofolate + H2O (R02300, EC 2.1.2.10). Catalysed by glycine cleavage system T protein (aminomethyltransferase): gcvT.
  Folinic acid => 5,10-Methenyltetrahydrofolate. ATP + Folinic acid + H+ <=> ADP + Orthophosphate + 5,10-Methenyltetrahydrofolate (R02301, EC 6.3.3.2). Catalysed by 5-formyltetrahydrofolate cyclo-ligase: FAZ90_02275.
  5,10-Methenyltetrahydrofolate => Tetrahydrofolate. 5'-Phosphoribosylglycinamide + 5,10-Methenyltetrahydrofolate + H2O <=> 5'-Phosphoribosyl-N-formylglycinamide + Tetrahydrofolate (R04326, EC 2.1.2.2). Catalysed by phosphoribosylglycinamide formyltransferase 1: purN (FAZ90_03990).
  10-Formyltetrahydrofolate => Tetrahydrofolate. 10-Formyltetrahydrofolate + H2O <=> Formate + Tetrahydrofolate (R00944, EC 3.5.1.10). Catalysed by formyltetrahydrofolate deformylase: purU (FAZ90_04440).
  10-Formyltetrahydrofolate => Tetrahydrofolate. L-Methionyl-tRNA + 10-Formyltetrahydrofolate <=> Tetrahydrofolate + N-Formylmethionyl-tRNA (R03940, EC 2.1.2.9). Catalysed by methionyl-tRNA formyltransferase: FAZ90_14940.
  10-Formyltetrahydrofolate <=> Tetrahydrofolate. 10-Formyltetrahydrofolate + 5'-Phosphoribosylglycinamide <=> Tetrahydrofolate + 5'-Phosphoribosyl-N-formylglycinamide (R04325, EC 2.1.2.2). Catalysed by phosphoribosylglycinamide formyltransferase 1: purN.
  10-Formyltetrahydrofolate <=> Tetrahydrofolate. 10-Formyltetrahydrofolate + 1-(5'-Phosphoribosyl)-5-amino-4-imidazolecarboxamide <=> Tetrahydrofolate + 1-(5'-Phosphoribosyl)-5-formamido-4-imidazolecarboxamide (R04560, EC 2.1.2.3). Catalysed by phosphoribosylaminoimidazolecarboxamide formyltransferase / IMP cyclohydrolase: purH (FAZ90_00885).
  Folate => Tetrahydrofolate. Tetrahydrofolate + 2 NAD+ <=> Folate + 2 NADH + 2 H+ (R00937, EC 1.5.1.3). Catalysed by dihydrofolate reductase: folA.
  Folate => Tetrahydrofolate. Tetrahydrofolate + 2 NADP+ <=> Folate + 2 NADPH + 2 H+ (R00940, EC 1.5.1.3). Catalysed by dihydrofolate reductase: folA.
  Folate <=> Dihydrofolate. Dihydrofolate + NAD+ <=> Folate + NADH + H+ (R02235, EC 1.5.1.3). Catalysed by dihydrofolate reductase: folA.
  Folate <=> Dihydrofolate. Dihydrofolate + NADP+ <=> Folate + NADPH + H+ (R02236, EC 1.5.1.3). Catalysed by dihydrofolate reductase: folA.

This pathway is One carbon pool by folate - Vibrio cyclitrophicus.
KEGG pathway vcc00670
Class: Metabolism > Metabolism of cofactors and vitamins

[Modules complete in this genome]
  Tetrahydrofolate biosynthesis, GTP => THF (M00126)
  C1-unit interconversion, prokaryotes (M00140)
  Betaine biosynthesis, choline => betaine (M00555)
  Glycine cleavage system (M00621)
